Betaine biosynthesis via choline pathway in Phytophthora infestans T30-4

Class: Amine and polyamine biosynthesis. Proteins placed by automatic annotation (unreviewed entries).

Sub-pathway: betaine aldehyde from choline (cytochrome c reductase route)
Step 1 of 1: choline dehydrogenase (EC 1.1.99.1). Genes: PITG_02968 (D0MXL8)
  choline + A = betaine aldehyde + AH2 [RHEA:17433]
